Nitrate reduction (assimilation) in Calidithermus terrae

Class: Nitrogen metabolism. Proteins placed by automatic annotation (unreviewed entries).

Other members. Genes: nasD (Mterra_02819, A0A399EIW0)
